Organism: Vreelandella maris. Proteins placed by automatic annotation (unreviewed entries).

Sub-pathway: L-tryptophan from chorismate
Step 2 of 5: anthranilate phosphoribosyltransferase (EC 2.4.2.18). Genes: trpD (HUO07_16975, A0A7Y6RFE3)
  N-(5-phospho-beta-D-ribosyl)anthranilate + diphosphate = 5-phospho-alpha-D-ribose 1-diphosphate + anthranilate [RHEA:11768]
Step 3 of 5: phosphoribosylanthranilate isomerase (EC 5.3.1.24). Genes: trpF (HUO07_11550, A0A7Y6RDE2)
  N-(5-phospho-beta-D-ribosyl)anthranilate = 1-(2-carboxyphenylamino)-1-deoxy-D-ribulose 5-phosphate [RHEA:21540]
Step 4 of 5: indole-3-glycerol-phosphate synthase (EC 4.1.1.48). Genes: trpC (HUO07_16970, A0A7Y6RF37)
  1-(2-carboxyphenylamino)-1-deoxy-D-ribulose 5-phosphate + H(+) = (1S,2R)-1-C-(indol-3-yl)glycerol 3-phosphate + CO2 + H2O [RHEA:23476]
Step 5 of 5: tryptophan synthase (EC 4.2.1.20). Genes: trpB (HUO07_00805, A0A7Y6R990), trpA (HUO07_00810, A0A7Y6V7B5), trpA (HUO07_11560, A0A7Y6V8Q6), trpB (HUO07_11555, A0A7Y6V9C9)
  (1S,2R)-1-C-(indol-3-yl)glycerol 3-phosphate + L-serine = D-glyceraldehyde 3-phosphate + L-tryptophan + H2O [RHEA:10532]

Pathway: L-tryptophan biosynthesis (amino-acid biosynthesis) in Vreelandella maris.
